EMBL GEMs Streptosporangium roseum DSM 43021: Methylglyoxal Metabolism
Organism: Streptosporangium roseum DSM 43021
4 reactions and 13 genes.
The model file names no subsystems; reactions are grouped by the subsystem or pathway that their identifiers have in BiGG, VMH, KEGG or MetaCyc, so a group may be only a fragment of its pathway.

- Dihydroxyacetone phosphate => Methylglyoxal + Phosphate in the cytosol. Methylglyoxal synthase (EC 4.2.3.3), encoded by WP_012893650.1 (can also be spontaneous).
- H+ + Methylglyoxal + NADPH => Acetol + NADP+ in the cytosol. Aldose reductase (methylglyoxal) (EC 1.1.1.-), encoded by WP_012893918.1 or WP_012894338.1 or WP_012895308.1 or WP_012895377.1.
- Reduced glutathione + Methylglyoxal => (R)-S-Lactoylglutathione in the cytosol. Lactoylglutathione lyase (EC 4.4.1.5), encoded by WP_012887127.1 or WP_012887608.1 or WP_012887967.1 or WP_012888940.1 or WP_012890626.1.
- H2O + (R)-S-Lactoylglutathione => Reduced glutathione + H+ + D-Lactate in the cytosol. Hydroxyacylglutathione hydrolase (EC 3.1.2.6), encoded by WP_012888071.1 or WP_012888633.1 or WP_012892569.1.

Genes: WP_012893918.1, WP_012894338.1, WP_012895308.1, WP_012895377.1, WP_012888071.1, WP_012888633.1, WP_012892569.1, WP_012887127.1, WP_012887608.1, WP_012887967.1, WP_012888940.1, WP_012890626.1, WP_012893650.1